Organism: Marivita geojedonensis. Proteins placed by automatic annotation (unreviewed entries).

Other members. Genes: lspA (MGEO_01540, A0A1X4NR18)

Pathway: lipoprotein biosynthesis (signal peptide cleavage) (protein modification) in Marivita geojedonensis.
